Pyridoxal 5'-phosphate salvage in Fusarium tricinctum

Class: Cofactor metabolism. Proteins placed by automatic annotation (unreviewed entries).

Other members. Genes: BKA59DRAFT_483077 (A0A8K0RNF0), BKA59DRAFT_484943 (A0A8K0RQU9)
